# Folate biosynthesis - Mannheimia granulomatis
KEGG pathway mgra00790
Organism: Mannheimia granulomatis (Prokaryotes > Bacteria > other Gammaproteobacteria > Mannheimia)
Derived from the reference map by orthology, which does not show that the pathway is active here.
Only part of this genome's gene assignments is listed here.
Class: Metabolism > Metabolism of cofactors and vitamins

[Reactions]
  7,8-Dihydroneopterin 3'-triphosphate => Dihydroneopterin phosphate. 7,8-Dihydroneopterin 3'-triphosphate + H2O <=> Dihydroneopterin phosphate + Diphosphate (R04638, EC 3.6.1.67). Catalysed by dihydroneopterin triphosphate diphosphatase: A4G16_00325.
  7,8-Dihydroneopterin => 6-(Hydroxymethyl)-7,8-dihydropterin. 7,8-Dihydroneopterin <=> Glycolaldehyde + 6-(Hydroxymethyl)-7,8-dihydropterin (R03504, EC 4.1.2.25). Catalysed by 7,8-dihydroneopterin aldolase/epimerase/oxygenase: A4G16_01960.
  6-(Hydroxymethyl)-7,8-dihydropterin => 6-Hydroxymethyl-7,8-dihydropterin diphosphate. ATP + 6-(Hydroxymethyl)-7,8-dihydropterin <=> AMP + 6-Hydroxymethyl-7,8-dihydropterin diphosphate (R03503, EC 2.7.6.3). Catalysed by 2-amino-4-hydroxy-6-hydroxymethyldihydropteridine diphosphokinase: A4G16_01035.
  GTP => 2,5-Diamino-6-(5-phospho-D-ribosylamino)pyrimidin-4(3H)-one. GTP + 4 H2O <=> Formate + 2,5-Diamino-6-(5-phospho-D-ribosylamino)pyrimidin-4(3H)-one + 2 Orthophosphate (R00425, EC 3.5.4.25). Catalysed by 3,4-dihydroxy 2-butanone 4-phosphate synthase / GTP cyclohydrolase II: A4G16_05600.
  7,8-Dihydroneopterin 3'-triphosphate => 6-Carboxy-5,6,7,8-tetrahydropterin. 7,8-Dihydroneopterin 3'-triphosphate + H2O <=> 6-Carboxy-5,6,7,8-tetrahydropterin + Acetaldehyde + Triphosphate (R09959, EC 4.1.2.50). Catalysed by 6-pyruvoyltetrahydropterin/6-carboxytetrahydropterin synthase: A4G16_06470.
  6-Carboxy-5,6,7,8-tetrahydropterin => 7-Carboxy-7-carbaguanine. 6-Carboxy-5,6,7,8-tetrahydropterin <=> 7-Carboxy-7-carbaguanine + Ammonia (R10002, EC 4.3.99.3). Catalysed by 7-carboxy-7-deazaguanine synthase: A4G16_06465.
  7,8-Dihydroneopterin 3'-triphosphate => 6-Pyruvoyltetrahydropterin. 7,8-Dihydroneopterin 3'-triphosphate <=> 6-Pyruvoyltetrahydropterin + Triphosphate (R04286, EC 4.2.3.12). Catalysed by 6-pyruvoyltetrahydropterin/6-carboxytetrahydropterin synthase: A4G16_06470.
  GTP => (8S)-3',8-Cyclo-7,8-dihydroguanosine 5'-triphosphate. GTP + S-Adenosyl-L-methionine + Reduced acceptor <=> (8S)-3',8-Cyclo-7,8-dihydroguanosine 5'-triphosphate + 5'-Deoxyadenosine + L-Methionine + Acceptor (R09394, EC 4.1.99.22). Catalysed by GTP 3',8-cyclase: moaA (A4G16_04440).
  Precursor Z => Molybdopterin. Precursor Z + 2 Thiocarboxy-[sulfur-carrier protein] <=> Molybdopterin + 2 Sulfur-carrier protein (R09395, EC 2.8.1.12). Catalysed by molybdopterin synthase catalytic subunit: moaE (A4G16_04455).
  7,8-Dihydroneopterin => 7,8-Dihydroxanthopterin. 7,8-Dihydroneopterin + Oxygen <=> 7,8-Dihydroxanthopterin + Formate + Glycolaldehyde (R11037, EC 1.13.11.81). Catalysed by 7,8-dihydroneopterin aldolase/epimerase/oxygenase: A4G16_01960.
  7,8-Dihydroneopterin <=> 7,8-Dihydromonapterin (R11073, EC 5.1.99.8). Catalysed by 7,8-dihydroneopterin aldolase/epimerase/oxygenase: A4G16_01960.
  Chorismate => 4-Amino-4-deoxychorismate. Chorismate + L-Glutamine <=> 4-Amino-4-deoxychorismate + L-Glutamate (R01716, EC 2.6.1.85). Catalysed by para-aminobenzoate synthetase component I: A4G16_00715.

[Modules complete in this genome]
  PreQ1 biosynthesis, GTP => 7-Aminomethyl-7-deazaguanine (M00988)
